Organism: Melghirimyces algeriensis. Proteins placed by automatic annotation (unreviewed entries).

Sub-pathway: L-ectoine from L-aspartate 4-semialdehyde
Step 1 of 3: diaminobutyrate--2-oxoglutarate transaminase (EC 2.6.1.76). Genes: SAMN06264849_104215 (A0A521CV45)
  L-2,4-diaminobutanoate + 2-oxoglutarate = L-aspartate 4-semialdehyde + L-glutamate [RHEA:11160]
Step 2 of 3: diaminobutyrate acetyltransferase (EC 2.3.1.178). Genes: ectA (SAMN06264849_104216, A0A521CV27)
  L-2,4-diaminobutanoate + acetyl-CoA = (2S)-4-acetamido-2-aminobutanoate + CoA + H(+) [RHEA:16901]
Step 3 of 3: ectoine synthase (EC 4.2.1.108). Genes: ectC (SAMN06264849_104214, A0A521CXB1)
  (2S)-4-acetamido-2-aminobutanoate = L-ectoine + H2O [RHEA:17281]

Pathway: ectoine biosynthesis (amine and polyamine biosynthesis) in Melghirimyces algeriensis.
